Organism: Tripterygium wilfordii
Source: MapMan bin assignment (PLAZA 5.0)

Helicase component SKI2 (1):
TWI79G0297

Component SKI3 (1):
TWI36G1144

Component SKI8/VIP3 (1):
TWI63G0393

EXO9 interaction GTPase (2):
TWI32G0853, TWI34G1405

MapMan bin: RNA processing > RNA surveillance > exosome complex > associated co-factor activities > SUPERKILLER (SKI) regulation complex
Identifier: 16.4.1.2.6
Parent bin: RNA processing > RNA surveillance > exosome complex > associated co-factor activities
Child terms with annotated genes: RNA processing > RNA surveillance > exosome complex > associated co-factor activities > SUPERKILLER (SKI) regulation complex > RNA helicase component SKI2 (1); RNA processing > RNA surveillance > exosome complex > associated co-factor activities > SUPERKILLER (SKI) regulation complex > component SKI3 (1); RNA processing > RNA surveillance > exosome complex > associated co-factor activities > SUPERKILLER (SKI) regulation complex > component SKI8/VIP3 (1); RNA processing > RNA surveillance > exosome complex > associated co-factor activities > SUPERKILLER (SKI) regulation complex > associated EXO9 interaction GTPase (SKI7) (2)
